Trehalose biosynthesis in Rosenbergiella nectarea

Class: Glycan biosynthesis. Proteins placed by automatic annotation (unreviewed entries).

Member: alpha,alpha-trehalose-phosphate synthase (UDP-forming) (EC 2.4.1.15). Genes: SAMN05216522_105106 (A0A1H9HXF0)
  D-glucose 6-phosphate + UDP-alpha-D-glucose = alpha,alpha-trehalose 6-phosphate + UDP + H(+) [RHEA:18889]
Member: trehalose-phosphatase (EC 3.1.3.12). Genes: SAMN05216522_105105 (A0A1H9HX73)
  alpha,alpha-trehalose 6-phosphate + H2O = alpha,alpha-trehalose + phosphate [RHEA:23420]
